# Glycerolipid metabolism - Triticum urartu (red wild einkorn wheat)
KEGG pathway tua00561
Organism: Triticum urartu (red wild einkorn wheat) (Eukaryotes > Plants > Monocots > Grass family)
Projected from a reference pathway through KEGG orthologs, so not all of it need apply to this organism.
Class: Metabolism > Lipid metabolism

[Triacylglycerol biosynthesis (module M00089, complete in this genome)]
Step 1: sn-Glycerol 3-phosphate => 1-Acyl-sn-glycerol 3-phosphate. sn-Glycerol 3-phosphate + Acyl-CoA <=> 1-Acyl-sn-glycerol 3-phosphate + CoA (R00851, EC 2.3.1.15). Catalysed by glycerol-3-phosphate O-acyltransferase: ATS1 (125511400); glycerol-3-phosphate acyltransferase: 125507666, GPAT3 (125509088), 125520211, 125522938, 125530306, 125535142, 125537265, 125541090, 125543274, 125544072, 125545115, 125545158, GPAT6 (125545362), 125546732, 125552991, 125552995, 125555754.
Step 2: 1-Acyl-sn-glycerol 3-phosphate => Phosphatidate. Phosphatidate + CoA <=> 1-Acyl-sn-glycerol 3-phosphate + Acyl-CoA (R02241, EC 2.3.1.51). Catalysed by 1-acyl-sn-glycerol-3-phosphate acyltransferase: 125508061, ATS2 (125508117); lysocardiolipin and lysophospholipid acyltransferase: LOC125523411 (125523411); lysophospholipid acyltransferase: 125514088, 125514089; lysophosphatidic acid acyltransferase / lysophosphatidylinositol acyltransferase: LOC125510325 (125510325); TAG lipase / steryl ester hydrolase / phospholipase A2 / LPA acyltransferase: 125511091, 125527939, 125544852.
Step 3: Phosphatidate => 1,2-Diacyl-sn-glycerol. Phosphatidate + H2O <=> 1,2-Diacyl-sn-glycerol + Orthophosphate (R02239, EC 3.1.3.4). Catalysed by phosphatidate phosphatase LPIN: PAH1 (125520905), 125551674; diacylglycerol diphosphate phosphatase / phosphatidate phosphatase: 125509074, 125520928, 125527579, 125527860, 125539850, 125542474, 125544415.
Step 4: 1,2-Diacyl-sn-glycerol => Triacylglycerol. Triacylglycerol + CoA <=> 1,2-Diacyl-sn-glycerol + Acyl-CoA (R02251, EC 2.3.1.20). Catalysed by diacylglycerol O-acyltransferase 1: 125520309, 125551211; diacylglycerol O-acyltransferase 2, plant: 125514347, 125520876, 125530319; diacylglycerol O-acyltransferase 3, plant: DGAT3 (125547648); diacylglycerol/phytol O-acyltransferase: PES1 (125508231).

[Acylglycerol degradation (module M00098, complete in this genome)]
Step 1: Triacylglycerol => 1,2-Diacyl-sn-glycerol. Triacylglycerol + H2O <=> 1,2-Diacyl-sn-glycerol + Fatty acid (R02250, EC 3.1.1.3). Catalysed by TAG lipase / steryl ester hydrolase / phospholipase A2 / LPA acyltransferase: 125511091, 125527939, 125544852.
Step 2: 1,2-Diacyl-sn-glycerol => 1-Acylglycerol. 1,2-Diacyl-sn-glycerol + H2O <=> 1-Acylglycerol + Fatty acid (R02687, EC 3.1.1.3). Catalysed by TAG lipase / steryl ester hydrolase / phospholipase A2 / LPA acyltransferase: 125511091, 125527939, 125544852.
Step 3: 1-Acylglycerol => Glycerol. 1-Acylglycerol + H2O <=> Glycerol + Fatty acid (R01351, EC 3.1.1.23). Catalysed by acylglycerol lipase: 125528156, 125536585, 125547001, 125551643.

[Sulfoquinovosyldiacylglycerol (SQDG) biosynthesis, glucose-1P => SQDG (module M01048, partly present)]
Step 1: D-Glucose 1-phosphate => UDP-glucose. UTP + D-Glucose 1-phosphate <=> Diphosphate + UDP-glucose (R00289, EC 2.7.7.9). Catalysed by UTP---glucose-1-phosphate uridylyltransferase: 125521303, UGP3 (125521354).
Step 2: UDP-glucose => UDP-6-sulfoquinovose. UDP-glucose + Sulfite <=> UDP-6-sulfoquinovose + H2O (R05775, EC 3.13.1.1). Catalysed by UDP-sulfoquinovose synthase: SQD1 (125516139).
Step 3: UDP-6-sulfoquinovose + 1,2-Diacyl-sn-glycerol => Sulfoquinovosyldiacylglycerol. Reaction R06867. No gene is listed for this step.

[Further reactions]
  sn-Glycerol 3-phosphate => Glycerol. sn-Glycerol 3-phosphate + H2O <=> Glycerol + Orthophosphate (R00841, EC 3.1.3.21). Catalysed by (DL)-glycerol-3-phosphatase: 125546139.
  Glycerol => sn-Glycerol 3-phosphate. ATP + Glycerol <=> ADP + sn-Glycerol 3-phosphate (R00847, EC 2.7.1.30). Catalysed by glycerol kinase: NHO1 (125540077).
  1,2-Diacyl-sn-glycerol => Phosphatidate. ATP + 1,2-Diacyl-sn-glycerol <=> ADP + Phosphatidate (R02240, EC 2.7.1.107). Catalysed by diacylglycerol kinase (ATP): DGK2 (125508482), 125515011, 125515016, 125515030, 125519458, 125519536, 125528541, 125537209, 125543162.
  1,2-Diacyl-3-beta-D-galactosyl-sn-glycerol => Digalactosyl-diacylglycerol. 1,2-Diacyl-3-beta-D-galactosyl-sn-glycerol + UDP-alpha-D-galactose <=> Digalactosyl-diacylglycerol + UDP (R04469, EC 2.4.1.241). Catalysed by digalactosyldiacylglycerol synthase: 125529345, 125538190, 125550961, 125552475.
  Digalactosyl-diacylglycerol => 1,2-Diacyl-3-beta-D-galactosyl-sn-glycerol. Digalactosyl-diacylglycerol + H2O <=> 1,2-Diacyl-3-beta-D-galactosyl-sn-glycerol + D-Galactose (R04470, EC 3.2.1.22). Catalysed by alpha-galactosidase: LOC125506939 (125506939), LOC125509016 (125509016), LOC125509031 (125509031), 125509036, LOC125514041 (125514041), LOC125529305 (125529305), LOC125529677 (125529677).
  1,2-Diacyl-3-beta-D-galactosyl-sn-glycerol => 1,2-Diacyl-3-O-[beta-D-galactosyl-(1->6)-beta-D-galactosyl]-sn-glycerol. 2 1,2-Diacyl-3-beta-D-galactosyl-sn-glycerol <=> 1,2-Diacyl-3-O-[beta-D-galactosyl-(1->6)-beta-D-galactosyl]-sn-glycerol + 1,2-Diacyl-sn-glycerol (R04472, EC 2.4.1.184). Catalysed by galactolipid galactosyltransferase: SFR2 (125551803).
  1,2-Diacyl-sn-glycerol => 1,2-Diacyl-3-beta-D-galactosyl-sn-glycerol. UDP-alpha-D-galactose + 1,2-Diacyl-sn-glycerol <=> UDP + 1,2-Diacyl-3-beta-D-galactosyl-sn-glycerol (R02691, EC 2.4.1.46). Catalysed by 1,2-diacylglycerol 3-beta-galactosyltransferase: MGD1 (125509420), 125515215, 125553653.
  1,2-Diacyl-sn-glycerol => Triacylglycerol. Phospholipid + 1,2-Diacyl-sn-glycerol <=> Lysophospholipid + Triacylglycerol (R05333, EC 2.3.1.158). Catalysed by phospholipid:diacylglycerol acyltransferase: PDAT (125509275).
  D-Glyceraldehyde <=> D-Glycerate. D-Glyceraldehyde + NAD+ + H2O <=> D-Glycerate + NADH + H+ (R01752, EC 1.2.1.3). Catalysed by aldehyde dehydrogenase (NAD+): 125508521, 125513904, 125513907, 125514471, 125525423, ALDH22A1 (125535556), 125539218, 125550836, 125550837; aldehyde dehydrogenase family 7 member A1: ALDH7B4 (125509339).
  D-Glycerate => 3-Phospho-D-glycerate. ATP + D-Glycerate <=> ADP + 3-Phospho-D-glycerate (R01514, EC 2.7.1.31). Catalysed by D-glycerate 3-kinase: LOC125544537 (125544537).
  Glycerol <=> D-Glyceraldehyde. Glycerol + NADP+ <=> D-Glyceraldehyde + NADPH + H+ (R01041, EC 1.1.1.2). Catalysed by alcohol dehydrogenase (NADP+): 125520447, 125520464, 125520474, 125520482, 125520491, 125520499, 125520507, 125520742, 125520743, 125521432, 125526964, 125528874, 125529254, 125542853, 125545277, 125545279, 125545979.

[Modules complete in this genome]
  Acylglycerol degradation (M00098)
  Triacylglycerol biosynthesis (M00089)
